# Tyrosine metabolism - Paenibacillus baekrokdamisoli
KEGG pathway pbk00350
Organism: Paenibacillus baekrokdamisoli (Prokaryotes > Bacteria > Bacilli > Paenibacillus)
The steps and any description are KEGG's general ones. This genome's genes are matched to them by orthology.
Class: Metabolism > Amino acid metabolism

[Reactions]
* L-Tyrosine <=> 3-(4-Hydroxyphenyl)pyruvate. L-Tyrosine + 2-Oxoglutarate <=> 3-(4-Hydroxyphenyl)pyruvate + L-Glutamate (R00734, EC 2.6.1.9). Catalysed by histidinol-phosphate aminotransferase: hisC_1 (Back11_23240), hisC_2 (Back11_31380).
* 4-Hydroxyphenylacetate => 3,4-Dihydroxyphenylacetate. 4-Hydroxyphenylacetate + Oxygen + NADH + H+ <=> 3,4-Dihydroxyphenylacetate + NAD+ + H2O (R02698, EC 1.14.14.9). Catalysed by 4-hydroxyphenylacetate 3-monooxygenase: yoaI (Back11_14430).
* 3-Hydroxyphenylacetate => 3,4-Dihydroxyphenylacetate. 3-Hydroxyphenylacetate + Oxygen + NADH + H+ <=> 3,4-Dihydroxyphenylacetate + NAD+ + H2O (R03299, EC 1.14.14.9). Catalysed by 4-hydroxyphenylacetate 3-monooxygenase: yoaI.
* 3,4-Dihydroxyphenylethyleneglycol <=> 3,4-Dihydroxymandelaldehyde. 3,4-Dihydroxyphenylethyleneglycol + NAD+ <=> 3,4-Dihydroxymandelaldehyde + NADH + H+ (R04880, EC 1.1.1.1). Catalysed by acetaldehyde dehydrogenase / alcohol dehydrogenase: Back11_61890.
